Fructose and mannose metabolism in Actinoplanes awajinensis subsp mycoplanecinus NRRL B 16712
Subsystem of EMBL GEMs Actinoplanes awajinensis subsp mycoplanecinus NRRL B 16712, a genome-scale metabolic model of Actinoplanes awajinensis subsp mycoplanecinus NRRL B 16712. It holds 4 reactions and 6 genes.
The model file names no subsystems; reactions are grouped by the subsystem or pathway that their identifiers have in BiGG, VMH, KEGG or MetaCyc, so a group may be only a fragment of its pathway.

1. D Fructose 1 phosphate D glyceraldehyde 3 phosphate lyase (FBA2), EC 4.1.2.13
   D-Fructose 1-phosphate ⇌ Dihydroxyacetone phosphate + D-Glyceraldehyde  (cytosol)
   Genes: WP_067698800.1 or WP_067702405.1 or WP_067706001.1

2. Mannose 1 phosphate guanylyltransferase (MAN1PT), EC 2.7.7.13
   GTP + H+ + D-Mannose 1-phosphate → GDP-D-mannose + Diphosphate  (cytosol)
   Genes: WP_067699601.1 or WP_067704955.1

3. L-rhamnose transport via proton symport (RMNt)
   H+ [extracellular space] + L-Rhamnose [extracellular space] → H+ [cytosol] + L-Rhamnose [cytosol]

4. D sorbitol dehydrogenase  D fructose producing (SBTD_D2), EC 1.1.1.15
   NAD+ + D-Sorbitol → D-Fructose + H+ + NADH  (cytosol)
   Genes: WP_067686018.1